# LOC106326203 targets

Organism: Brassica oleracea
Source: PlantRegMap
Method: promoter motif matches that lie in conserved elements or pass the FunTFBS conservation filter

Targets with a functional binding site (FunTFBS) (7):
LOC106306967, LOC106307593, LOC106310324, LOC106313352, LOC106335541, LOC106342458, LOC106344482

Targets with a motif in a conserved element (99):
LOC106292517, LOC106293536, LOC106294063, LOC106294874, LOC106295160, LOC106295440, LOC106295493, LOC106295713, LOC106295769, LOC106296139, LOC106298286, LOC106298695, LOC106299213, LOC106299786, LOC106299980, LOC106300079, LOC106300299, LOC106300506, LOC106301967, LOC106302399, LOC106303859, LOC106304279, LOC106304451, LOC106304629, LOC106304867,
LOC106304879, LOC106305866, LOC106306033, LOC106306432, LOC106306836, LOC106306844, LOC106307389, LOC106307599, LOC106308151, LOC106308237, LOC106308465, LOC106308596, LOC106308899, LOC106309585, LOC106310049, LOC106310246, LOC106310343, LOC106310995, LOC106311701, LOC106311867, LOC106311973, LOC106312502, LOC106312671, LOC106314478, LOC106314851,
LOC106315307, LOC106315553, LOC106316103, LOC106316534, LOC106317369, LOC106317842, LOC106318325, LOC106319256, LOC106320189, LOC106320524, LOC106320876, LOC106320878, LOC106323293, LOC106324355, LOC106324445, LOC106324794, LOC106324969, LOC106325782, LOC106326878, LOC106327064, LOC106327065, LOC106327248, LOC106328177, LOC106328273, LOC106328360,
LOC106329787, LOC106330585, LOC106331358, LOC106331919, LOC106334780, LOC106335259, LOC106335522, LOC106335777, LOC106335953, LOC106336185, LOC106337418, LOC106337691, LOC106340892, LOC106341489, LOC106341512, LOC106341913, LOC106342557, LOC106342805, LOC106343404, LOC106344291, TRNAE-UUC, TRNAP-AGG, TRNAQ-CUG, trnS

Product: protein LEAFY-like
